Organism: Chryseobacterium taichungense. Proteins placed by automatic annotation (unreviewed entries).

Sub-pathway: FMN from riboflavin (ATP route)
Step 1 of 1: riboflavin kinase (EC 2.7.1.26); FAD synthase (EC 2.7.7.2). Genes: SAMN05421856_107117 (A0A1H8BN50)
  riboflavin + ATP = FMN + ADP + H(+) [RHEA:14357]
  FMN + ATP + H(+) = FAD + diphosphate [RHEA:17237]

Pathway: FMN biosynthesis (cofactor biosynthesis) in Chryseobacterium taichungense.
